Organism: Musa acuminata
Source: MapMan bin assignment (PLAZA 5.0)

Genes assigned to this bin (3):
- Ma07_g00070
- Ma06_g01210
- Ma05_g30790

MapMan bin: Cellular respiration > oxidative phosphorylation > alternative NAD(P)H dehydrogenase activities > type-II NAD(P)H dehydrogenase activities > NAD(P)H dehydrogenase (NDA)
Identifier: 2.4.2.1.1
Parent bin: Cellular respiration > oxidative phosphorylation > alternative NAD(P)H dehydrogenase activities > type-II NAD(P)H dehydrogenase activities
